Sulfur relay system - Mycoplasmopsis canis PG 14
KEGG pathway mck04122
Organism: Mycoplasmopsis canis PG 14 (Prokaryotes > Bacteria > Mycoplasmatota > Mycoplasmopsis)
The steps and any description are KEGG's general ones. This genome's genes are matched to them by orthology.
Class: Genetic Information Processing > Folding, sorting and degradation

[Genes]
  AXW82_02965: tRNA(5-methylaminomethyl-2-thiouridylate)-methyltransferase [K00566; EC 2.8.1.13]
  AXW82_02215: thiamine biosynthesis protein ThiI [K03151; EC 2.8.1.4]
